Taurine biosynthesis in Oreocharis arfaki

Class: Organosulfur biosynthesis. Proteins placed by automatic annotation (unreviewed entries).

Sub-pathway: hypotaurine from L-cysteine
Step 1 of 2: cysteine dioxygenase (EC 1.13.11.20). Genes: Cdo1 (OREARF_R02725, A0A7K6KMB8)
  L-cysteine + O2 = 3-sulfino-L-alanine + H(+) [RHEA:20441]
